# Carbon fixation pathways in prokaryotes - Chitinophaga oryzae
KEGG pathway coy00720
Organism: Chitinophaga oryzae (Prokaryotes > Bacteria > Bacteroidota > Chitinophaga)
Projected from a reference pathway through KEGG orthologs, so not all of it need apply to this organism.
Class: Metabolism > Energy metabolism

## Reductive citrate cycle (Arnon-Buchanan cycle) (module M00173, partly present)
1. Acetyl-CoA => Pyruvate. 2 Reduced ferredoxin + Acetyl-CoA + CO2 + 2 H+ <=> 2 Oxidized ferredoxin + Pyruvate + CoA (R01196, EC 1.2.7.11). Catalysed by 2-oxoglutarate/2-oxoacid ferredoxin oxidoreductase subunit alpha: HF329_23105; 2-oxoglutarate/2-oxoacid ferredoxin oxidoreductase subunit beta: HF329_23890.
2. Pyruvate => Phosphoenolpyruvate. ATP + Pyruvate + H2O <=> AMP + Phosphoenolpyruvate + Orthophosphate (R00199, EC 2.7.9.2). Catalysed by pyruvate, water dikinase: ppsA (HF329_04675), ppsA (HF329_17150).
3. Phosphoenolpyruvate => Oxaloacetate. Orthophosphate + Oxaloacetate <=> H2O + Phosphoenolpyruvate + CO2 (R00345, EC 4.1.1.31). Catalysed by phosphoenolpyruvate carboxylase: HF329_21765.
  Alternative to steps 2-3: Pyruvate => Oxaloacetate. ATP + Pyruvate + HCO3- <=> ADP + Orthophosphate + Oxaloacetate (R00344, EC 6.4.1.1). Catalysed by pyruvate carboxylase: HF329_07980.
4. Oxaloacetate => (S)-Malate. (S)-Malate + NAD+ <=> Oxaloacetate + NADH + H+ (R00342, EC 1.1.1.37). Catalysed by malate dehydrogenase: mdh (HF329_20675).
5. (S)-Malate <=> Fumarate. (S)-Malate <=> Fumarate + H2O (R01082, EC 4.2.1.2). Catalysed by fumarate hydratase, class II: fumC (HF329_28005).
6. Fumarate <=> Succinate. Quinone + Succinate <=> Hydroquinone + Fumarate (R02164, EC 1.3.5.1). Catalysed by succinate dehydrogenase flavoprotein subunit: HF329_19095, HF329_24800; succinate dehydrogenase iron-sulfur subunit: HF329_19090, HF329_24795; succinate dehydrogenase cytochrome b subunit: HF329_19100, HF329_24805.
7. Succinate => Succinyl-CoA. ATP + Succinate + CoA <=> ADP + Orthophosphate + Succinyl-CoA (R00405, EC 6.2.1.5). Catalysed by succinyl-CoA synthetase alpha subunit: sucD (HF329_22880); succinyl-CoA synthetase beta subunit: sucC (HF329_31380).
8. Succinyl-CoA => 2-Oxoglutarate. 2 Reduced ferredoxin + Succinyl-CoA + CO2 + 2 H+ <=> 2 Oxidized ferredoxin + 2-Oxoglutarate + CoA (R01197, EC 1.2.7.11, 1.2.7.3). Catalysed by 2-oxoglutarate/2-oxoacid ferredoxin oxidoreductase subunit alpha: HF329_23105; 2-oxoglutarate/2-oxoacid ferredoxin oxidoreductase subunit beta: HF329_23890.
9. 2-Oxoglutarate => Isocitrate. Isocitrate + NADP+ <=> 2-Oxoglutarate + CO2 + NADPH + H+ (R00267, EC 1.1.1.42). Catalysed by isocitrate dehydrogenase: HF329_31425, icd (HF329_31430).
10. Isocitrate => cis-Aconitate. Isocitrate <=> cis-Aconitate + H2O (R01900, EC 4.2.1.3). Catalysed by aconitate hydratase: acnA (HF329_18280), HF329_32275.
11. cis-Aconitate => Citrate. Citrate <=> cis-Aconitate + H2O (R01325, EC 4.2.1.3). Catalysed by aconitate hydratase: acnA, HF329_32275.
12. Citrate => (3S)-Citryl-CoA. Reaction R01322. No gene is listed for this step.
13. (3S)-Citryl-CoA => Oxaloacetate + Acetyl-CoA. Reaction R00354. No gene is listed for this step.

## Further reactions
  Acetyl-CoA => Malonyl-CoA. ATP + Acetyl-CoA + HCO3- <=> ADP + Orthophosphate + Malonyl-CoA (R00742, EC 6.4.1.2). Catalysed by acetyl-CoA carboxylase, biotin carboxylase subunit: accC (HF329_20655), accC (HF329_21520); acetyl-CoA carboxylase carboxyl transferase subunit alpha: HF329_13455, HF329_31205; acetyl-CoA carboxylase carboxyl transferase subunit beta: HF329_06730; acetyl-CoA carboxylase biotin carboxyl carrier protein: accB (HF329_20660).
  (S)-Methylmalonyl-CoA => (R)-Methylmalonyl-CoA. (R)-Methylmalonyl-CoA <=> (S)-Methylmalonyl-CoA (R02765, EC 5.1.99.1). Catalysed by methylmalonyl-CoA/ethylmalonyl-CoA epimerase: mce (HF329_28055).
  (R)-Methylmalonyl-CoA <=> Succinyl-CoA (R00833, EC 5.4.99.2). Catalysed by methylmalonyl-CoA mutase, N-terminal domain: HF329_16260; methylmalonyl-CoA mutase, C-terminal domain: HF329_27980.
  Acetoacetyl-CoA => Acetyl-CoA. 2 Acetyl-CoA <=> CoA + Acetoacetyl-CoA (R00238, EC 2.3.1.9). Catalysed by acetyl-CoA C-acetyltransferase: HF329_18485, HF329_32650.
  10-Formyltetrahydrofolate => 5,10-Methenyltetrahydrofolate. 5,10-Methenyltetrahydrofolate + H2O <=> 10-Formyltetrahydrofolate + H+ (R01655, EC 3.5.4.9). Catalysed by methylenetetrahydrofolate dehydrogenase (NADP+) / methenyltetrahydrofolate cyclohydrolase: folD (HF329_30155).
  5,10-Methenyltetrahydrofolate => 5,10-Methylenetetrahydrofolate. 5,10-Methylenetetrahydrofolate + NADP+ <=> 5,10-Methenyltetrahydrofolate + NADPH (R01220, EC 1.5.1.5). Catalysed by methylenetetrahydrofolate dehydrogenase (NADP+) / methenyltetrahydrofolate cyclohydrolase: folD.
  5,10-Methylenetetrahydrofolate => 5-Methyltetrahydrofolate. 5-Methyltetrahydrofolate + NAD+ <=> 5,10-Methylenetetrahydrofolate + NADH + H+ (R07168, EC 1.5.1.54). Catalysed by methylenetetrahydrofolate reductase (NADH): HF329_24705.
  Acetate => Acetyl-CoA. ATP + Acetate + CoA <=> AMP + Diphosphate + Acetyl-CoA (R00235, EC 6.2.1.1). Catalysed by acetyl-CoA synthetase: acs (HF329_24395).
